# Mismatch repair - Oecophyllibacter saccharovorans
KEGG pathway neh03430
Organism: Oecophyllibacter saccharovorans (Prokaryotes > Bacteria > Alphaproteobacteria > Oecophyllibacter)
The steps and any description are KEGG's general ones. This genome's genes are matched to them by orthology.
Only part of this genome's gene assignments is listed here.
Class: Genetic Information Processing > Replication and repair

DNA mismatch repair (MMR) is a highly conserved biological pathway that plays a key role in maintaining genomic stability. MMR corrects DNA mismatches generated during DNA replication, thereby preventing mutations from becoming permanent in dividing cells. MMR also suppresses homologous recombination and was recently shown to play a role in DNA damage signaling. Defects in MMR are associated with genome-wide instability, predisposition to certain types of cancer including HNPCC, resistance to certain chemotherapeutic agents, and abnormalities in meiosis and sterility in mammalian systems. The Escherichia coli MMR pathway has been extensively studied and is well characterized. In E. coli, the mismatch-activated MutS-MutL-ATP complex licenses MutH to incise the nearest unmethylated GATC sequence. UvrD and an exonuclease generate a gap. This gap is filled by pol III and DNA ligase. The GATC sites are then methylated by Dam. Several human MMR proteins have been identified based on their homology to E. coli MMR proteins. These include human homologs of MutS and MutL. Although E. coli MutS and MutL proteins are homodimers, human MutS and MutL homologs are heterodimers. The role of hemimethylated dGATC sites as a signal for strand discrimination is not conserved from E. coli to human. Human MMR is presumed to be nick-directed in vivo, and is thought to discriminate daughter and template strands using a strand-specific nick.

## Genes
ligA (E3E11_01035): NAD-dependent DNA ligase LigA [K01972; EC 6.5.1.2]
dnaE (E3E11_00635): DNA polymerase III subunit alpha [K02337; EC 2.7.7.7]
E3E11_00010: DNA polymerase III subunit beta [K02338; EC 2.7.7.7]
E3E11_01490: DNA polymerase III subunit chi [K02339; EC 2.7.7.7]
E3E11_01945: DNA polymerase III subunit delta [K02340; EC 2.7.7.7]
E3E11_00465: DNA polymerase III subunit delta' [K02341; EC 2.7.7.7]
dnaQ (E3E11_00415): DNA polymerase III subunit epsilon [K02342; EC 2.7.7.7]
E3E11_02215: 3'-5' exonuclease [K02342; EC 2.7.7.7]
E3E11_05165: DNA polymerase III subunit gamma/tau [K02343; EC 2.7.7.7]
ssb (E3E11_03405): single-stranded DNA-binding protein [K03111]
mutS (E3E11_07375): DNA mismatch repair protein MutS [K03555]
mutL (E3E11_04800): DNA mismatch repair endonuclease MutL [K03572]
E3E11_06785: exodeoxyribonuclease VII large subunit [K03601; EC 3.1.11.6]
E3E11_01325: exodeoxyribonuclease VII small subunit [K03602; EC 3.1.11.6]
E3E11_08245: DUF3553 domain-containing protein [K03657; EC 5.6.2.4]
recJ (E3E11_03145): single-stranded-DNA-specific exonuclease RecJ [K07462; EC 3.1.-.-]
